10181 (GEMsforTrophicLevels): Carnitine shuttle (peroxisomal)
Organism: Heterocephalus glaber
8 reactions and 7 genes.

1. HMR_3027
   L-carnitine [cytosol] + malonyl-carnitin [peroxisome] <=> L-carnitine [peroxisome] + malonyl-carnitin [cytosol]
   Evidence: PMID 14598172, 18406340, 6361812, 8132483, 1735445, 1988962, 2351134, 2355017, 7892212

2. HMR_3028, EC 2.3.1.21
   CoA + malonyl-carnitin <=> L-carnitine + malonyl-CoA  (peroxisome)
   Genes: Cpt1c or Cpt1a or Cpt1b
   Evidence: PMID 1735445, 1988962, 2355017, 6361812, 7892212

3. HMR_3029
   L-carnitine [cytosol] + O-acetylcarnitine [peroxisome] <=> L-carnitine [peroxisome] + O-acetylcarnitine [cytosol]
   Genes: Crat
   Evidence: PMID 14598172, 1735445, 18406340, 1988962, 2351134, 2355017, 6361812, 7892212, 8132483

4. HMR_3030, EC 2.3.1.7
   CoA + O-acetylcarnitine <=> acetyl-CoA + L-carnitine  (peroxisome)
   Genes: Crat
   Evidence: PMID 2351134, 12562770, 14598172, 6361812, 8132483

5. HMR_3033
   L-carnitine [cytosol] + L-octanoylcarnitine [peroxisome] <=> L-carnitine [peroxisome] + L-octanoylcarnitine [cytosol]
   Genes: Slc25a20 or Slc25a29
   Evidence: PMID 14598172, 18406340, 6361812, 8132483, 1735445, 1988962, 2351134, 2355017, 7892212

6. HMR_3034, EC 2.3.1.137
   CoA + L-octanoylcarnitine <=> L-carnitine + octanoyl-CoA  (peroxisome)
   Genes: Crot
   Evidence: PMID 1735445, 1988962, 2355017, 6361812, 7892212

7. HMR_3035
   L-carnitine [cytosol] + O-propanoylcarnitine [peroxisome] <=> L-carnitine [peroxisome] + O-propanoylcarnitine [cytosol]
   Genes: Slc25a20 or Slc25a29

8. HMR_3037, EC 2.3.1.137
   CoA + O-propanoylcarnitine <=> L-carnitine + propanoyl-CoA  (peroxisome)
   Genes: Crat
   Evidence: PMID 2351134, 12562770